Organism: Blastochloris sulfoviridis. Proteins placed by automatic annotation (unreviewed entries).

Sub-pathway: pyridoxine 5'-phosphate from D-erythrose 4-phosphate
Step 4 of 5: 4-hydroxythreonine-4-phosphate dehydrogenase (EC 1.1.1.262). Genes: pdxA (F1193_06180, A0A5M6I2Y5)
  4-(phosphooxy)-L-threonine + NAD(+) = 3-amino-2-oxopropyl phosphate + CO2 + NADH [RHEA:32275]
Step 5 of 5: pyridoxine 5'-phosphate synthase (EC 2.6.99.2). Genes: pdxJ (F1193_12715, A0A5M6HTA1)
  3-amino-2-oxopropyl phosphate + 1-deoxy-D-xylulose 5-phosphate = pyridoxine 5'-phosphate + phosphate + 2 H2O + H(+) [RHEA:15265]

Pathway: pyridoxine 5'-phosphate biosynthesis (cofactor biosynthesis) in Blastochloris sulfoviridis.
